Organism: Mycobacterium ulcerans Agy99. Proteins placed by automatic annotation (unreviewed entries).

Sub-pathway: 2-hydroxy-3-oxobutyl phosphate from D-ribulose 5-phosphate
Step 1 of 1: 3,4-dihydroxy-2-butanone-4-phosphate synthase (EC 4.1.99.12). Genes: ribA1 (MUL_2886, A0PS46)
  D-ribulose 5-phosphate = (2S)-2-hydroxy-3-oxobutyl phosphate + formate + H(+) [RHEA:18457]

Sub-pathway: 5-amino-6-(D-ribitylamino)uracil from GTP
Step 2 of 4: diaminohydroxyphosphoribosylaminopyrimidine deaminase (EC 3.5.4.26); 5-amino-6-(5-phosphoribosylamino)uracil reductase (EC 1.1.1.193). Genes: ribG (MUL_1805, A0PPL2)
  2,5-diamino-6-hydroxy-4-(5-phosphoribosylamino)-pyrimidine + H2O + H(+) = 5-amino-6-(5-phospho-D-ribosylamino)uracil + NH4(+) [RHEA:21868]
  5-amino-6-(5-phospho-D-ribitylamino)uracil + NADP(+) = 5-amino-6-(5-phospho-D-ribosylamino)uracil + NADPH + H(+) [RHEA:17845]

Pathway: riboflavin biosynthesis (cofactor biosynthesis) in Mycobacterium ulcerans Agy99.
